MapMan bin: RNA processing > pre-mRNA splicing > U2-type-intron-specific major spliceosome > U2 small nuclear ribonucleoprotein particle (snRNP) > protein factor (U2A)
Species: Vanilla planifolia
Database: MapMan bin assignment (PLAZA 5.0)
Identifier: 16.2.1.2.1
Parent bin: RNA processing > pre-mRNA splicing > U2-type-intron-specific major spliceosome > U2 small nuclear ribonucleoprotein particle (snRNP)

Genes assigned to this bin (1):
- HPP92_001926
